Organism: Triticum turgidum
Source: MapMan bin assignment (PLAZA 5.0)

Genes assigned to this bin (3):
- TRITD7Av1G052830
- TRITD7Av1G028540
- TRITD2Bv1G011910

MapMan bin: Protein biosynthesis > organelle machinery > mitochondrial ribosome > small ribosomal subunit proteome > component mtRPS2
Identifier: 17.7.1.2.1
Parent bin: Protein biosynthesis > organelle machinery > mitochondrial ribosome > small ribosomal subunit proteome
